Penicillin and cephalosporin biosynthesis - Lactobacillus paragasseri
KEGG pathway lpw00311
Organism: Lactobacillus paragasseri (Prokaryotes > Bacteria > Bacilli > Lactobacillus)
Derived from the reference map by orthology, which does not show that the pathway is active here.
Class: Metabolism > Biosynthesis of other secondary metabolites

Penicillins (Penams) and cephalosporins (cephems) are beta-lactam antibiotics containing 6-aminopenicillanate (6-APA) and 7-aminocephalosporanate (7-ACA) nuclei, respectively. 6-APA and 7-ACA are key intermediates for a variety of semisynthetic penicillin and cephalosporin derivatives. Penicillins are produced only by fungi, while cephalosporins (including cephamycins) are produced by fungi and bacteria. Both antibiotics are synthesized from L-2-aminoadipate, L-cysteine and L-valine through a common pathway. It starts with the condensation of these three amino acids by the non-ribosomal peptide synthetase to form the tripeptide delta-(L-2-aminoadipyl)-L-cysteinyl-D-valine (ACV). The linear ACV tripeptide is then converted to bicyclic isopenicillin N by isopenicillin N synthase, in which the beta-lactam ring is formed. Isopenicillin N is the branch point of penicillin and cephalosporin pathways.

Reactions:
Cephalosporin C => Deacetylcephalosporin C. Cephalosporin C + H2O <=> Deacetylcephalosporin C + Acetate (R03062, EC 3.1.1.41). Catalysed by cephalosporin-C deacetylase: LpgJCM5343_05050.
Penicillin => Penicilloic acid. Penicillin + H2O <=> Penicilloic acid (R06363, EC 3.5.2.6). Catalysed by beta-lactamase class A: LpgJCM5343_17020, LpgJCM5343_17810, LpgJCM5343_15570.
